Lipids in Marivita geojedonensis DPG 138
Subsystem of EMBL GEMs Marivita geojedonensis DPG 138, a genome-scale metabolic model of Marivita geojedonensis DPG 138. It holds 6 reactions and 4 genes.
The model file names no subsystems; reactions are grouped by the subsystem or pathway that their identifiers have in BiGG, VMH, KEGG or MetaCyc, so a group may be only a fragment of its pathway.

1. Acetyl CoA C acyltransferase  decanoyl CoA, EC 2.3.1.16
   Acetyl-CoA + Decanoyl CoA <=> 3-Oxododecanoyl-CoA + Coenzyme A  (cytosol)

2. Acetyl CoA C acyltransferase  dodecanoyl CoA
   Acetyl-CoA + Dodecanoyl CoA n C120CoA <=> 3-Oxotetradecanoyl-CoA + Coenzyme A  (cytosol)

3. Acyl CoA dehydrogenase  2 methylbutnoyl CoA, EC 1.3.99.2
   O2 + 2 2-Methylbutanoyl-CoA => 2 H2O + 2 Trans-2-Methylbut-2-enoyl-CoA  (cytosol)
   Genes: WP_085638878.1

4. Acyl CoA dehydrogenase  decanoyl CoA, EC 1.1.1, 1.3.99.3
   Nicotinamide adenine dinucleotide + Decanoyl CoA <=> Trans-Dec-2-enoyl-CoA + H+ + Nicotinamide adenine dinucleotide - reduced  (cytosol)
   Genes: WP_085636202.1 or WP_085638878.1

5. Acyl CoA dehydrogenase  dodecanoyl CoA
   Nicotinamide adenine dinucleotide + Dodecanoyl CoA n C120CoA <=> H+ + Nicotinamide adenine dinucleotide - reduced + Trans Dodec 2 enoyl CoA  (cytosol)
   Genes: WP_085636202.1 or WP_085638878.1

6. B-ketoacyl synthetase (n-C14:0), EC 2.3.1.41
   Acetyl-CoA + 17 H+ + 6 Malonyl-CoA + 12 Nicotinamide adenine dinucleotide phosphate - reduced => 6 CO2 + 7 Coenzyme A + 5 H2O + 12 Nicotinamide adenine dinucleotide phosphate + Tetradecanoate (n-C14:0)  (cytosol)
   Genes: WP_085636414.1 and WP_085638776.1